MapMan bin: Protein modification > cysteine disulfide formation > mitochondrion
Species: Solanum lycopersicum
Database: MapMan bin assignment (MapMan store resource 539)
Identifier: 18.12.3
Parent bin: Protein modification > cysteine disulfide formation
Child terms with annotated genes: Protein modification > cysteine disulfide formation > mitochondrion > sulfhydryl oxidase (ERV1) (1); Protein modification > cysteine disulfide formation > mitochondrion > disulfide carrier protein (MIA40) (1)

Protein modification > cysteine disulfide formation > mitochondrion > sulfhydryl oxidase (ERV1) (1):
LOC101263280

Protein modification > cysteine disulfide formation > mitochondrion > disulfide carrier protein (MIA40) (1):
- LOC101248377 (mitochondrial intermembrane space import and assembly protein 40 homolog)
